MapMan bin: Cell cycle organisation > cytokinesis > cell-plate formation > SNARE cell-plate vesicle fusion complex
Species: Oryza sativa ssp. japonica
Database: MapMan bin assignment (PLAZA 5.0)
Identifier: 13.4.2.3
Parent bin: Cell cycle organisation > cytokinesis > cell-plate formation
Child terms with annotated genes: Cell cycle organisation > cytokinesis > cell-plate formation > SNARE cell-plate vesicle fusion complex > Qa-SNARE component KNOLLE (1); Cell cycle organisation > cytokinesis > cell-plate formation > SNARE cell-plate vesicle fusion complex > Qc-SNARE component SYP71 (3); Cell cycle organisation > cytokinesis > cell-plate formation > SNARE cell-plate vesicle fusion complex > R-SNARE component VAMP721/VAMP722 (5)

Cell cycle organisation > cytokinesis > cell-plate formation > SNARE cell-plate vesicle fusion complex > Qa-SNARE component KNOLLE (1):
LOC107276918

Cell cycle organisation > cytokinesis > cell-plate formation > SNARE cell-plate vesicle fusion complex > Qc-SNARE component SYP71 (3):
LOC4324146, LOC4339549, LOC4346842

Cell cycle organisation > cytokinesis > cell-plate formation > SNARE cell-plate vesicle fusion complex > R-SNARE component VAMP721/VAMP722 (5):
- LOC4342836 (vesicle-associated membrane protein 724)
- LOC4342638 (vesicle-associated membrane protein 721)
- LOC4331733 (putative vesicle-associated membrane protein 726)
- LOC4352920 (vesicle-associated membrane protein 721)
- LOC4334472 (vesicle-associated membrane protein 721)
